Pathway: RNA polymerase - Runella rosea
KEGG pathway run03020
Organism: Runella rosea (Prokaryotes > Bacteria > Bacteroidota > Runella)
Genes are placed on KEGG's reference pathway by orthology. The organism may not use every step.
Class: Genetic Information Processing > Transcription

## Genes
rpoB (DR864_18020): DNA-directed RNA polymerase subunit beta [K03043; EC 2.7.7.6]
rpoC (DR864_18025): DNA-directed RNA polymerase subunit beta' [K03046; EC 2.7.7.6]
DR864_17200: DNA-directed RNA polymerase subunit alpha [K03040; EC 2.7.7.6]
